# Protein modification > targeting peptide maturation > plastid > plastidial inner envelope protease (AraSP)

Organism: Marchantia polymorpha
Source: MapMan bin assignment (MapMan store resource 538)

Genes assigned to this bin (1):
- mapoly0064s0026

Identifier: 18.11.3.2
Parent bin: Protein modification > targeting peptide maturation > plastid
